Pathway: Phenylalanine metabolism - Anoxybacter fermentans
KEGG pathway aft00360
Organism: Anoxybacter fermentans (Prokaryotes > Bacteria > Clostridia > Anoxybacter)
Projected from a reference pathway through KEGG orthologs, so not all of it need apply to this organism.
Only part of this genome's gene assignments is listed here.
Class: Metabolism > Amino acid metabolism

## Reactions
* (3S)-3-Hydroxyadipyl-CoA => 3-Oxoadipyl-CoA. (3S)-3-Hydroxyadipyl-CoA + NAD+ <=> 3-Oxoadipyl-CoA + NADH + H+ (R06941, EC 1.1.1.157). Catalysed by 3-hydroxybutyryl-CoA dehydrogenase: BBF96_12030.
